Organism: Wenzhouxiangella sediminis. Proteins placed by automatic annotation (unreviewed entries).

Member: 6-carboxytetrahydropterin synthase (EC 4.1.2.50). Genes: DZC52_12845 (A0A3E1K682), DZC52_05680 (A0A3E1K9Z3)
  7,8-dihydroneopterin 3'-triphosphate + H2O = 6-carboxy-5,6,7,8-tetrahydropterin + triphosphate + acetaldehyde + 2 H(+) [RHEA:27966]
Member: 7-carboxy-7-deazaguanine synthase (EC 4.3.99.3). Genes: queE (DZC52_05675, A0A3E1K9W7)
  6-carboxy-5,6,7,8-tetrahydropterin + H(+) = 7-carboxy-7-carbaguanine + NH4(+) [RHEA:27974]
Member: 7-cyano-7-deazaguanine synthase (EC 6.3.4.20). Genes: queC (DZC52_06840, A0A3E1K9C9)
  7-carboxy-7-carbaguanine + NH4(+) + 2 ATP = 7-cyano-7-carbaguanine + 2 AMP + 2 diphosphate + 2 H(+) [RHEA:27982]

Pathway: 7-cyano-7-deazaguanine biosynthesis (purine metabolism) in Wenzhouxiangella sediminis.
